Organism: Pseudogracilibacillus auburnensis. Proteins placed by automatic annotation (unreviewed entries).

Sub-pathway: N(2)-acetyl-L-ornithine from L-glutamate
Step 1 of 4: amino-acid N-acetyltransferase (EC 2.3.1.1); glutamate N-acetyltransferase (EC 2.3.1.35). Genes: argJ (DFR56_104167, A0A2V3W2P7)
  L-glutamate + acetyl-CoA = N-acetyl-L-glutamate + CoA + H(+) [RHEA:24292]
  N(2)-acetyl-L-ornithine + L-glutamate = N-acetyl-L-glutamate + L-ornithine [RHEA:15349]
Step 2 of 4: acetylglutamate kinase (EC 2.7.2.8). Genes: argB (DFR56_104168, A0A2V3W161)
  N-acetyl-L-glutamate + ATP = N-acetyl-L-glutamyl 5-phosphate + ADP [RHEA:14629]
Step 3 of 4: N-acetyl-gamma-glutamyl-phosphate reductase (EC 1.2.1.38). Genes: argC (DFR56_104166, A0A2V3W6Y4)
  N-acetyl-L-glutamate 5-semialdehyde + phosphate + NADP(+) = N-acetyl-L-glutamyl 5-phosphate + NADPH + H(+) [RHEA:21588]
Step 4 of 4: acetylornithine transaminase (EC 2.6.1.11). Genes: argD (DFR56_104169, A0A2V3W4K8)
  N(2)-acetyl-L-ornithine + 2-oxoglutarate = N-acetyl-L-glutamate 5-semialdehyde + L-glutamate [RHEA:18049]

Sub-pathway: carbamoyl phosphate from bicarbonate
Step 1 of 1: carbamoyl-phosphate synthase (glutamine-hydrolyzing) (EC 6.3.5.5). Genes: carA (DFR56_10346, A0A2V3W684)
  hydrogencarbonate + L-glutamine + 2 ATP + H2O = carbamoyl phosphate + L-glutamate + 2 ADP + phosphate + 2 H(+) [RHEA:18633]
  L-glutamine + H2O = L-glutamate + NH4(+) [RHEA:15889]
Step 1 of 1: carbamoyl-phosphate synthase (glutamine-hydrolyzing) (EC 6.3.5.5); carbamoyl-phosphate synthase (ammonia) (EC 6.3.4.16). Genes: carB (DFR56_10347, A0A2V3W379)
  hydrogencarbonate + L-glutamine + 2 ATP + H2O = carbamoyl phosphate + L-glutamate + 2 ADP + phosphate + 2 H(+) [RHEA:18633]
  hydrogencarbonate + NH4(+) + 2 ATP = carbamoyl phosphate + 2 ADP + phosphate + 2 H(+) [RHEA:18029]

Not placed at a step:
Other members. Genes: argR (DFR56_11236, A0A2V3VWD2)

Pathway: L-arginine biosynthesis (amino-acid biosynthesis) in Pseudogracilibacillus auburnensis.
